L-isoleucine biosynthesis in Ulvibacter litoralis

Class: Amino-acid biosynthesis. Proteins placed by automatic annotation (unreviewed entries).

Sub-pathway: 2-oxobutanoate from L-threonine
Step 1 of 1: threonine ammonia-lyase (EC 4.3.1.19). Genes: ilvA (SAMN05421855_101214, A0A1G7C6P8)
  L-threonine = 2-oxobutanoate + NH4(+) [RHEA:22108]

Sub-pathway: L-isoleucine from 2-oxobutanoate
Step 1 of 4: acetolactate synthase (EC 2.2.1.6). Genes: SAMN05421855_101217 (A0A1G7C6U9), SAMN05421855_101216 (A0A1G7C8L0)
  2 pyruvate + H(+) = (2S)-2-acetolactate + CO2 [RHEA:25249]
Step 3 of 4: dihydroxy-acid dehydratase (EC 4.2.1.9). Genes: ilvD (SAMN05421855_101218, A0A1G7C749)
  (2R,3R)-2,3-dihydroxy-3-methylpentanoate = (S)-3-methyl-2-oxopentanoate + H2O [RHEA:27694]
  (2R)-2,3-dihydroxy-3-methylbutanoate = 3-methyl-2-oxobutanoate + H2O [RHEA:24809]
Step 4 of 4: branched-chain-amino-acid transaminase (EC 2.6.1.42). Genes: SAMN05421855_103287 (A0A1G7GR02)
  L-leucine + 2-oxoglutarate = 4-methyl-2-oxopentanoate + L-glutamate [RHEA:18321]
  L-valine + 2-oxoglutarate = 3-methyl-2-oxobutanoate + L-glutamate [RHEA:24813]
  L-isoleucine + 2-oxoglutarate = (S)-3-methyl-2-oxopentanoate + L-glutamate [RHEA:24801]

Not placed at a step:
Other members. Genes: SAMN05421855_101215 (A0A1G7C6Y3)
